Organism: Volvox carteri
Source: VcarteriCyc enzyme list, placed on PMN pathways by enzyme name (computationally predicted pathway/genome database)

Reactions in order:
1. sucrose + UDP + H+ => UDP-α-D-glucose + β-D-fructofuranose (EC 2.4.1.13)
   no enzyme is linked to this step in the database
2. UDP-α-D-glucose + diphosphate <=> α-D-glucopyranose 1-phosphate + UTP + H+ (EC 2.7.7.64, 2.7.7.9)
   no enzyme is linked to this step in the database
3. α-D-glucopyranose 1-phosphate <=> D-glucopyranose 6-phosphate (EC 5.4.2.2)
   enzyme: phosphoglucomutase, encoded by Vocar.0014s0056, Vocar.0002s0273, Vocar.0045s0067
4. α-D-glucose 6-phosphate <=> β-D-fructofuranose 6-phosphate (EC 5.3.1.9)
   enzyme: glucose-6-phosphate isomerase, encoded by Vocar.0015s0194
5. β-D-fructofuranose + ATP => H+ + β-D-fructofuranose 6-phosphate + ADP (EC 2.7.1.4)
   enzyme: fructokinase, encoded by Vocar.0028s0119
   follows step 1

Genes (5): Vocar.0014s0056, Vocar.0002s0273, Vocar.0045s0067, Vocar.0015s0194, Vocar.0028s0119

The pathway described above is: sucrose degradation II (sucrose synthase)

Identifier: PWY-3801
Pathway class: Sucrose Degradation
Linked pathways: β-D-fructofuranose 6-phosphate -> glycolysis II (from fructose 6-phosphate)
Expected taxonomic range: Cyanobacteriota; Viridiplantae
Evidence in the reference record: experimental

Summary (from the reference record of this pathway):
Oxygen deprivation is a primary stress in plants subjected to flooding. Under low oxygen tensions, plants modify several aspects of their metabolism, in particular by shifting from respiratory to fermentative energy production. Increased activity of the ethanol fermentation pathway from pyruvate allows reoxidation of NADH produced in glycolysis, thus enabling the plant to generate ATP independent of oxidative phosphorylation [PMID 11787018]. Anaerobic treatment of maize seedling was shown to drastically alter the profile of total protein synthesis. In an anaerobic environment 20 proteins, which account for more than 70% of the total translation, are selectively synthesized [PMID 7418006]. Most of the anaerobic proteins identified were found to be enzymes of glycolysis or sugar-phosphate metabolism: sucrose synthase, aldolase, pyruvate decarboxylase, enolase, glucose-6-phosphate isomerase, glyceraldehyde-3-phosphate dehydrogenase, alcohol dehydrogenase [PMID 12509333]. Under anaerobic conditions, sucrose is mobilized from several other pathways to enter glycolysis via its conversion to glucose and fructose. Whereas in an aerobic environment the end-product of glycolysis: pyruvate, is metabolized into acetyl-CoA and carbon dioxide, under anaerobic conditions, pyruvate is metabolized to form either lactate or ethanol. Evidence suggests that the reduction of pyruvate to lactate by lactate dehydrogenase is a minor pathway. Indeed, the lowering of pH concomitant to lactate accumulation is likely to switch off lactate production whilst activating pyruvate decarboxylase involved in the conversion of pyruvate to acetaldehyde, in turn metabolized to ethanol by alcohol dehydrogenase.
